Cytoskeleton organisation > microtubular network > microtubule dynamics > cortical microtubule organisation > regulatory protein (CORD)
Trifolium pratense, MapMan bin assignment (PLAZA 5.0)

Identifier: 20.1.5.4.2
Parent bin: Cytoskeleton organisation > microtubular network > microtubule dynamics > cortical microtubule organisation

Genes assigned to this bin (6):
- TPR.G13569
- TPR.G16159
- TPR.G26799
- TPR.G27714
- TPR.G34245
- TPR.G6594
